L-tryptophan degradation via kynurenine pathway in Streptohalobacillus salinus

Class: Amino-acid degradation. Proteins placed by automatic annotation (unreviewed entries).

Sub-pathway: L-kynurenine from L-tryptophan
Step 2 of 2: arylformamidase (EC 3.5.1.9). Genes: kynB (DES38_1165, A0A2V3W2H7)
  N-formyl-L-kynurenine + H2O = L-kynurenine + formate + H(+) [RHEA:13009]
